Organism: Shuttleworthella satelles DSM 14600. Proteins placed by automatic annotation (unreviewed entries).

Sub-pathway: FAD from FMN
Step 1 of 1: FAD synthase (EC 2.7.7.2); riboflavin kinase (EC 2.7.1.26). Genes: ribF (GCWU000342_01253, C4GBF2)
  FMN + ATP + H(+) = FAD + diphosphate [RHEA:17237]
  riboflavin + ATP = FMN + ADP + H(+) [RHEA:14357]

Pathway: FAD biosynthesis (cofactor biosynthesis) in Shuttleworthella satelles DSM 14600.
